FAD biosynthesis in Spiribacter vilamensis

Class: Cofactor biosynthesis. Proteins placed by automatic annotation (unreviewed entries).

Sub-pathway: FAD from FMN
Step 1 of 1: FAD synthase (EC 2.7.7.2); riboflavin kinase (EC 2.7.1.26). Genes: EV698_0172 (A0A4Q8CYH7)
  FMN + ATP + H(+) = FAD + diphosphate [RHEA:17237]
  riboflavin + ATP = FMN + ADP + H(+) [RHEA:14357]
